Organism: Thermocaproicibacter melissae MDTJ8, genome GCF_024498295.1 (Clostridia); 1 of 7 orthologous groups of one pathway present.

- DotG, Type IVB secretion/DNA transfer system protein DotG/IcmE, contains pentapeptide repeats (COG1357): NOG13_RS00875 (WP_283110439.1, 204 aa)
Not found in this genome: DotC (COG6034), DotD (COG6035), DotE (COG6036), DotF (COG6037), DotH (COG6038), DotN (COG6039)

Pathway or system: Type IVB secretion/DNA transfer system.
